Aromatic Compounds Degradation, B Ketoadipate pathway in Vibrio litoralis DSM 17657
Subsystem of EMBL GEMs Vibrio litoralis DSM 17657, a genome-scale metabolic model of Vibrio litoralis DSM 17657. It holds 5 reactions and 3 genes.
The model file names no subsystems; reactions are grouped by the subsystem or pathway that their identifiers have in BiGG, VMH, KEGG or MetaCyc, so a group may be only a fragment of its pathway.

- 3-Dehydroshikimate → H2O + 3,4-Dihydroxybenzoate in the cytosol. Dehydroshikimate dehydratase (EC 4.2.1.118), no gene assigned.
- O2 + 3,4-Dihydroxybenzoate → 2 H+ + Cis,cis-Butadiene-1,2,4-tricarboxylate in the cytosol. Protocatechuate 3 4 dioxygenase (EC 1.13.11.3), no gene assigned.
- H+ + Cis,cis-Butadiene-1,2,4-tricarboxylate → 4-Carboxymuconolactone in the cytosol. MUCCY kt (EC 5.5.1.2), encoded by WP_027695126.1.
- H+ + 4-Carboxymuconolactone → CO2 + 5-Oxo-4,5-dihydrofuran-2-acetate in the cytosol. 4CMLCL kt (EC 4.1.1.44), encoded by WP_027694966.1.
- H2O + 5-Oxo-4,5-dihydrofuran-2-acetate → H+ + 3-Oxoadipate in the cytosol. 3-oxoadipate enol-lactone hydrolase (EC 3.1.1.24), encoded by WP_027696115.1.